Pathway: O-Antigen repeat unit biosynthesis - Nostoc flagelliforme
KEGG pathway nfl00542
Organism: Nostoc flagelliforme (Prokaryotes > Bacteria > Cyanobacteriota > Nostoc)
Derived from the reference map by orthology, which does not show that the pathway is active here.
Class: Metabolism > Glycan biosynthesis and metabolism

[Genes]
COO91_02194: wecA, UDP-GlcNAc:undecaprenyl-phosphate GlcNAc-1-phosphate transferase [K02851; EC 2.7.8.33, 2.7.8.35]
